# Protein homeostasis > ubiquitin-proteasome system > ubiquitin-fold protein conjugation > ubiquitin conjugation (ubiquitylation) > ubiquitin-ligase E3 activities > RING-domain E3 ligase activities > RING-H2-class ligase activities > ubiquitin protein ligase (RFI2)

Organism: Solanum tuberosum
Source: MapMan bin assignment (PLAZA 5.0)

Genes assigned to this bin (4):
LOC102581385, PGSC0003DMG400014085, PGSC0003DMG400029067, PGSC0003DMG400038819

Identifier: 19.2.2.1.4.3.3.6
Parent bin: Protein homeostasis > ubiquitin-proteasome system > ubiquitin-fold protein conjugation > ubiquitin conjugation (ubiquitylation) > ubiquitin-ligase E3 activities > RING-domain E3 ligase activities > RING-H2-class ligase activities
